Pathway: Exopolysaccharide biosynthesis - Citrobacter portucalensis
KEGG pathway cpot00543
Organism: Citrobacter portucalensis (Prokaryotes > Bacteria > Enterobacteria > Citrobacter)
Genes are placed on KEGG's reference pathway by orthology. The organism may not use every step.
Class: Metabolism > Glycan biosynthesis and metabolism

## Genes
  cysE (FOB25_12035): serine O-acetyltransferase [K00640; EC 2.3.1.30]
  wecA (FOB25_11070): UDP-N-acetylglucosamine--undecaprenyl-phosphate N-acetylglucosaminephosphotransferase [K02851; EC 2.7.8.33, 2.7.8.35]
  rffM (FOB25_11015): lipopolysaccharide N-acetylmannosaminouronosyltransferase [K02852; EC 2.4.1.180]
  wcaI (FOB25_20185): putative colanic acid biosynthesis glycosyltransferase WcaI [K03208]
  wcaJ (FOB25_20200): undecaprenyl-phosphate glucose phosphotransferase [K03606; EC 2.7.8.31]
  wcaF (FOB25_20165): putative colanic acid biosynthesis acetyltransferase WcaF [K03818; EC 2.3.1.-]
  wcaB (FOB25_20145): putative colanic acid biosynthesis acetyltransferase WcaB [K03819; EC 2.3.1.-]
  FOB25_15845: poly-beta-1,6 N-acetyl-D-glucosamine synthase [K11936; EC 2.4.1.-]
  pgaD (FOB25_15850): biofilm PGA synthesis protein PgaD [K11937]
  FOB25_11025: TDP-N-acetylfucosamine:lipid II N-acetylfucosaminyltransferase [K12582; EC 2.4.1.325]
  wcaE (FOB25_20160): putative colanic acid biosynthesis glycosyltransferase WcaE [K13683; EC 2.4.-.-]
  wcaC (FOB25_20150): putative colanic acid biosynthesis glycosyltransferase WcaC [K13684; EC 2.4.-.-]
  wcaL (FOB25_20215): colanic acid/amylovoran/stewartan biosynthesis glycosyltransferase WcaL/AmsK/CpsK [K16703; EC 2.4.-.-]
  wcaK (FOB25_20210): colanic acid/amylovoran biosynthesis protein WcaK/AmsJ [K16710]
  wcaA (FOB25_20140): putative colanic acid biosynthesis glycosyltransferase WcaA [K25875]
